A KEGG organism pathway
Organism: Harpegnathos saltator (Jerdon's jumping ant) (Eukaryotes > Animals > Insects > Hymenoptera)
Derived from the reference map by orthology, which does not show that the pathway is active here.

[Reaction sequence 1]
(1) C22970 => C22971. C22970 + H2O <=> C22971 + Hexadecanoic acid (R13398, EC 3.-.-.-). Catalysed by GPI inositol-deacylase: PGAP1 (105190548).
(2) C22971 => C22963. C22971 + H2O <=> C22963 + Ethanolamine phosphate (R13399, EC 3.1.-.-). Catalysed by ethanolamine phosphate phosphodiesterase: Mppe (105182376).
(3) C22963 => C22964. C22963 + H2O <=> C22964 + Unsaturated fatty acid (R13394, EC 3.1.1.-). Catalysed by post-GPI attachment to proteins factor 3: PGAP3 (105187778).
(4) C22964 => C22965. C22964 + Stearoyl-CoA <=> C22965 + CoA (R13396, EC 2.3.1.-). Catalysed by post-GPI attachment to proteins factor 2: 105181856, 105186317.

[Reaction sequence 2]
(1) 1-Phosphatidyl-D-myo-inositol => (GlcNAc)1 (Ino-P)1. UDP-N-acetyl-D-glucosamine + 1-Phosphatidyl-D-myo-inositol <=> UDP + G00143 (R05916, EC 2.4.1.198). Catalysed by phosphatidylinositol N-acetylglucosaminyltransferase subunit A: PIG-A (105182656); phosphatidylinositol N-acetylglucosaminyltransferase subunit C: PIG-C (105186539); phosphatidylinositol N-acetylglucosaminyltransferase subunit Q: PIG-Q (105182864); phosphatidylinositol N-acetylglucosaminyltransferase subunit P: PIG-P (105185896).
(2) (GlcNAc)1 (Ino-P)1 => (GlcN)1 (Ino-P)1. G00143 + H2O <=> G00144 + Acetate (R05917, EC 3.5.1.89). Catalysed by N-acetylglucosaminylphosphatidylinositol deacetylase: PIG-L (105188524).
(3) (GlcN)1 (Ino-P)1 => (GlcN)1 (Ino(acyl)-P)1. G00144 + Palmitoyl-CoA <=> G00145 + CoA (R05918, EC 2.3.-.-). Catalysed by glucosaminylphosphatidylinositol acyltransferase: 105182280.
(4) (GlcN)1 (Ino(acyl)-P)1 => (GlcN)1 (Ino(acyl)-P)1 (Man)1. Dolichyl phosphate D-mannose + G00145 <=> Dolichyl phosphate + G00146 (R05919, EC 2.4.1.-). Catalysed by GPI mannosyltransferase 1 subunit M: 105189747; GPI mannosyltransferase 1 subunit X: 105182666.
(5) (GlcN)1 (Ino(acyl)-P)1 (Man)1 <=> (GlcN)1 (Ino(acyl)-P)1 (Man)2. G00146 + Dolichyl phosphate D-mannose <=> G13128 + Dolichyl phosphate (R12350, EC 2.4.1.-). Catalysed by GPI mannosyltransferase 2: 105189809, PIG-V (105180931).
(6) (GlcN)1 (Ino(acyl)-P)1 (Man)2 <=> (GlcN)1 (Ino(acyl)-P)1 (Man)2 (EtN)1 (P)1. G13128 + Phosphatidylethanolamine <=> G00148 + 1,2-Diacyl-sn-glycerol (R12351, EC 2.7.-.-). Catalysed by GPI ethanolamine phosphate transferase 1: 105182258.
(7) (GlcN)1 (Ino(acyl)-P)1 (Man)2 (EtN)1 (P)1 => (GlcN)1 (Ino(acyl)-P)1 (Man)3 (EtN)1 (P)1. Dolichyl phosphate D-mannose + G00148 <=> Dolichyl phosphate + G00149 (R05922, EC 2.4.1.-). Catalysed by GPI mannosyltransferase 3: PIG-B (109504393).
(8) (GlcN)1 (Ino(acyl)-P)1 (Man)3 (EtN)1 (P)1 => (GlcN)1 (Ino(acyl)-P)1 (Man)3 (EtN)2 (P)2. Phosphatidylethanolamine + G00149 <=> 1,2-Diacyl-sn-glycerol + G13044 (R08107, EC 2.7.-.-). Catalysed by GPI ethanolamine phosphate transferase 2/3 subunit F: PIG-F (105182321); GPI ethanolamine phosphate transferase 3 subunit O: PIG-O (105185560).
(9) (GlcN)1 (Ino(acyl)-P)1 (Man)3 (EtN)2 (P)2 => (GlcN)1 (Ino(acyl)-P)1 (Man)3 (EtN)3 (P)3. Phosphatidylethanolamine + G13044 <=> 1,2-Diacyl-sn-glycerol + G13152 (R12702, EC 2.7.-.-). Catalysed by GPI ethanolamine phosphate transferase 2/3 subunit F: PIG-F; ethanolamine phosphate transferase 2 subunit G: PIG-G (105184036).

[Further reactions]
- Dolichyl phosphate D-mannose + (GlcN)1 (Ino(acyl)-P)1 (Man)3 (EtN)1 (P)1 => (GlcN)1 (Ino(acyl)-P)1 (Man)4 (EtN)1 (P)1. Dolichyl phosphate D-mannose + G00149 <=> Dolichyl phosphate + G00140 (R07129, EC 2.4.1.-). Catalysed by GPI mannosyltransferase 4: PIG-Z (105192035).
- (GlcN)1 (Ino(acyl)-P)1 (Man)4 (EtN)1 (P)1 + Phosphatidylethanolamine => (GlcN)1 (Ino(acyl)-P)1 (Man)4 (EtN)2 (P)2. Phosphatidylethanolamine + G00140 <=> 1,2-Diacyl-sn-glycerol + G00141 (R05923, EC 2.7.-.-). Catalysed by GPI ethanolamine phosphate transferase 2/3 subunit F: PIG-F; GPI ethanolamine phosphate transferase 3 subunit O: PIG-O.
- (GlcN)1 (Ino(acyl)-P)1 (Man)4 (EtN)2 (P)2 + Phosphatidylethanolamine => (GlcN)1 (Ino(acyl)-P)1 (Man)4 (EtN)3 (P)3. Phosphatidylethanolamine + G00141 <=> 1,2-Diacyl-sn-glycerol + G00151 (R05924, EC 2.7.-.-). Catalysed by GPI ethanolamine phosphate transferase 2/3 subunit F: PIG-F; ethanolamine phosphate transferase 2 subunit G: PIG-G.
- C22972 => Hexadecanoic acid + C22966. C22972 + H2O <=> C22966 + Hexadecanoic acid (R12687, EC 3.-.-.-). Catalysed by GPI inositol-deacylase: PGAP1.

[Other genes on the map]
- GAA1 (105187389): glycosylphosphatidylinositol anchor attachment 1 protein [K05289]
- 105192116: putative GPI-anchor transamidase [K05290]
- PIG-S (105187978): GPI transamidase component PIG-S [K05291]
- PIG-T (105186342): GPI transamidase component PIG-T [K05292]
- PIG-U (105182394): phosphatidylinositol glycan anchor biosynthesis class U protein [K05293]

Name of this pathway: Glycosylphosphatidylinositol (GPI)-anchor biosynthesis - Harpegnathos saltator (Jerdon's jumping ant)
KEGG pathway hst00563
Class: Metabolism > Glycan biosynthesis and metabolism

[Modules complete in this genome]
- GPI-anchor remodeling (M00983)
